Membrane Lipid Metabolism in Clostridium puniceum DSM 2619
Subsystem of EMBL GEMs Clostridium puniceum DSM 2619, a genome-scale metabolic model of Clostridium puniceum DSM 2619. It holds 45 reactions and 20 genes.
The model file names no subsystems; reactions are grouped by the subsystem or pathway that their identifiers have in BiGG, VMH, KEGG or MetaCyc, so a group may be only a fragment of its pathway.

- 2 Acetyl-CoA <=> Acetoacetyl-CoA + CoA in the cytosol. Acetyl-CoA C-acetyltransferase (EC 2.3.1.9), encoded by WP_077847913.1 or WP_077849941.1.
- Acetoacetyl-CoA + H+ + NADH <=> (S)-3-Hydroxybutanoyl-CoA + NAD+ in the cytosol. 3-hydroxyacyl-CoA dehydrogenase (acetoacetyl-CoA) (EC 1.1.1.35), encoded by WP_077847307.1 or WP_077849055.1.
- (S)-3-Hydroxybutanoyl-CoA <=> Crotonoyl-CoA + H2O in the cytosol. 3-hydroxyacyl-CoA dehydratase (3-hydroxybutanoyl-CoA) (EC 4.2.1.55), encoded by WP_077847311.1.
- Butanoyl-CoA + FAD <=> Crotonoyl-CoA + FADH2 in the cytosol. Acyl-CoA dehydrogenase (butanoyl-CoA) (EC 1.3.99.3), encoded by WP_077847933.1.
- (S)-3-Hydroxybutanoyl-CoA + NAD+ => Acetoacetyl-CoA + H+ + NADH in the cytosol. 3-hydroxyacyl-CoA dehydrogenase (acetoacetyl-CoA) (EC 1.1.1.35), encoded by WP_077847028.1.
- Acetyl-CoA + Butanoyl-CoA <=> 3-Oxohexanoyl-CoA + CoA in the cytosol. Acetyl-CoA C-acyltransferase (butanoyl-CoA) (r) (EC 2.3.1.9), encoded by WP_077849941.1.
- 3-Oxohexanoyl-CoA + H+ + NADH <=> (S)-3-Hydroxyhexanoyl-CoA + NAD+ in the cytosol. 3-hydroxyacyl-CoA dehydrogenase (3-oxohexanoyl-CoA) (EC 1.1.1.35), encoded by WP_077847307.1 or WP_077849055.1.
- (S)-3-Hydroxyhexanoyl-CoA <=> H2O + Trans-Hex-2-enoyl-CoA in the cytosol. 3-hydroxyacyl-CoA dehydratase (3-hydroxyhexanoyl-CoA) (EC 4.2.1.74), encoded by WP_077847311.1.
- FAD + Hexanoyl-CoA (n-C6:0CoA) <=> FADH2 + Trans-Hex-2-enoyl-CoA in the cytosol. Acyl-CoA dehydrogenase (hexanoyl-CoA) (EC 1.3.99.3), encoded by WP_077847933.1.
- (S)-3-Hydroxyhexanoyl-CoA + NAD+ => 3-Oxohexanoyl-CoA + H+ + NADH in the cytosol. 3-hydroxyacyl-CoA dehydrogenase (3-oxohexanoyl-CoA) (EC 1.1.1.35), encoded by WP_077847028.1.
- Acetyl-CoA + Hexanoyl-CoA (n-C6:0CoA) <=> 3-Oxooctanoyl-CoA + CoA in the cytosol. Acetyl-CoA C-acyltransferase (hexanoyl-CoA) (r) (EC 2.3.1.9), no gene assigned.
- 3-Oxooctanoyl-CoA + H+ + NADH <=> (S)-3-Hydroxyoctanoyl-CoA + NAD+ in the cytosol. 3-hydroxyacyl-CoA dehydrogenase (3-oxooctanoyl-CoA) (EC 1.1.1.35), encoded by WP_077847307.1 or WP_077849055.1.
- (S)-3-Hydroxyoctanoyl-CoA <=> H2O + Trans-Oct-2-enoyl-CoA in the cytosol. 3-hydroxyacyl-CoA dehydratase (3-hydroxyoctanoyl-CoA) (EC 4.2.1.74), encoded by WP_077847311.1.
- FAD + Octanoyl-CoA (n-C8:0CoA) <=> FADH2 + Trans-Oct-2-enoyl-CoA in the cytosol. Acyl-CoA dehydrogenase (octanoyl-CoA) (EC 1.3.99.3), encoded by WP_077847933.1.
- (S)-3-Hydroxyoctanoyl-CoA + NAD+ => 3-Oxooctanoyl-CoA + H+ + NADH in the cytosol. 3-hydroxyacyl-CoA dehydrogenase (3-oxooctanoyl-CoA) (EC 1.1.1.35), encoded by WP_077847028.1.
- Acetyl-CoA + Octanoyl-CoA (n-C8:0CoA) <=> 3-Oxodecanoyl-CoA + CoA in the cytosol. Acetyl-CoA C-acyltransferase (octanoyl-CoA) (r) (EC 2.3.1.9), no gene assigned.
- 3-Oxodecanoyl-CoA + H+ + NADH <=> (S)-3-Hydroxydecanoyl-CoA + NAD+ in the cytosol. 3-hydroxyacyl-CoA dehydrogenase (3-oxodecanoyl-CoA) (EC 1.1.1.35), encoded by WP_077847307.1 or WP_077849055.1.
- (S)-3-Hydroxydecanoyl-CoA <=> Trans-Dec-2-enoyl-CoA + H2O in the cytosol. 3-hydroxyacyl-CoA dehydratase (3-hydroxydecanoyl-CoA) (EC 4.2.1.74), encoded by WP_077847311.1.
- Decanoyl-CoA (n-C10:0CoA) + FAD <=> Trans-Dec-2-enoyl-CoA + FADH2 in the cytosol. Acyl-CoA dehydrogenase (decanoyl-CoA) (EC 1.3.99.3), encoded by WP_077847933.1.
- (S)-3-Hydroxydecanoyl-CoA + NAD+ => 3-Oxodecanoyl-CoA + H+ + NADH in the cytosol. 3-hydroxyacyl-CoA dehydrogenase (3-oxodecanoyl-CoA) (EC 1.1.1.35), encoded by WP_077847028.1.
- Acetyl-CoA + ATP + Bicarbonate => ADP + H+ + Malonyl-CoA + Phosphate in the cytosol. Acetyl-CoA carboxylase (EC 6.4.1.2), encoded by WP_077846329.1 and WP_077846330.1 and WP_077846333.1 and WP_077846928.1.
- Acyl carrier protein + Malonyl-CoA <=> CoA + Malonyl-[acyl-carrier protein] in the cytosol. Malonyl-CoA-ACP transacylase (EC 2.3.1.86), encoded by WP_077846336.1 and WP_077849654.1.
- Acetyl-ACP + H+ + Malonyl-[acyl-carrier protein] => Acyl carrier protein + Acetoacetyl-ACP + CO2 in the cytosol. Beta-ketoacyl-ACP synthase (EC 2.3.1.86), encoded by WP_077846274.1 or WP_077846334.1 or WP_077846908.1 or WP_077846923.1.
- Acyl carrier protein + Acetyl-CoA <=> Acetyl-ACP + CoA in the cytosol. Acetyl-CoA ACP transacylase (EC 2.3.1.86), encoded by WP_077846274.1 or WP_077846923.1 or (WP_077846342.1 and WP_077846923.1) or (WP_077846920.1 and WP_077846923.1) or (WP_077849654.1 and WP_077850199.1).
- Acetyl-CoA + H+ + Malonyl-[acyl-carrier protein] => Acetoacetyl-ACP + CO2 + CoA in the cytosol. Beta-ketoacyl-ACP synthase (2) (EC 2.3.1.180), encoded by WP_077846274.1 or WP_077846923.1 or WP_077850199.1.
- H+ + Malonyl-[acyl-carrier protein] => Acetyl-ACP + CO2 in the cytosol. Malonyl-ACP decarboxylase (EC 4.1.1.87), encoded by WP_077846274.1 or WP_077846923.1.
- Dodecanoyl-CoA (n-C12:0CoA) + FAD => Trans-Dodec-2-enoyl-CoA + FADH2 in the cytosol. Acyl-CoA dehydrogenase (dodecanoyl-CoA) (EC 1.3.99.3), encoded by WP_077847933.1.
- (S)-3-Hydroxydodecanoyl-CoA <=> Trans-Dodec-2-enoyl-CoA + H2O in the cytosol. 3-hydroxyacyl-CoA dehydratase (3-hydroxydodecanoyl-CoA) (EC 4.2.1.74), encoded by WP_077847311.1.
- FAD + Tetradecanoyl-CoA (n-C14:0CoA) <=> FADH2 + Trans-Tetradec-2-enoyl-CoA in the cytosol. Acyl-CoA dehydrogenase (tetradecanoyl-CoA) (EC 1.3.99.3), encoded by WP_077847933.1.
- Tetradecenoyl-CoA (n-C14:1CoA) <=> Trans-Tetradec-2-enoyl-CoA in the cytosol. 3-cis-2-trans-enoyl-CoA isomerase (EC 5.3.3.8), encoded by WP_077847028.1 or WP_077847311.1.
- (S)-3-Hydroxytetradecanoyl-CoA <=> H2O + Trans-Tetradec-2-enoyl-CoA in the cytosol. 3-hydroxyacyl-CoA dehydratase (3-hydroxytetradecanoyl-CoA) (EC 4.2.1.74), encoded by WP_077847311.1.
- FAD + Palmitoyl-CoA (n-C16:0CoA) <=> FADH2 + Trans-Hexadec-2-enoyl-CoA in the cytosol. Acyl-CoA dehydrogenase (hexadecanoyl-CoA) (EC 1.3.99.3), encoded by WP_077847933.1.
- Hexadecenoyl-CoA (n-C16:1CoA) <=> Trans-Hexadec-2-enoyl-CoA in the cytosol. 3-cis-2-trans-enoyl-CoA isomerase (EC 5.3.3.8), encoded by WP_077847028.1 or WP_077847311.1.
- (S)-3-Hydroxyhexadecanoyl-CoA <=> H2O + Trans-Hexadec-2-enoyl-CoA in the cytosol. 3-hydroxyacyl-CoA dehydratase (3-hydroxyhexadecanoyl-CoA) (EC 4.2.1.74), encoded by WP_077847311.1.
- FAD + Stearoyl-CoA (n-C18:0CoA) <=> FADH2 + Trans-Octadec-2-enoyl-CoA in the cytosol. Acyl-CoA dehydrogenase (octadecanoyl-CoA), encoded by WP_077847933.1.
- Octadecenoyl-CoA (n-C18:1CoA) <=> Trans-Octadec-2-enoyl-CoA in the cytosol. 3-cis-2-trans-enoyl-CoA isomerase (EC 5.3.3.8), encoded by WP_077847028.1 or WP_077847311.1.
- (S)-3-Hydroxyoctadecanoyl-CoA <=> H2O + Trans-Octadec-2-enoyl-CoA in the cytosol. 3-hydroxyacyl-CoA dehydratase (3-hydroxyoctadecanoyl-CoA) (EC 4.2.1.134), encoded by WP_077847311.1.
- 3-Oxododecanoyl-CoA + H+ + NADH <=> (S)-3-Hydroxydodecanoyl-CoA + NAD+ in the cytosol. 3-hydroxyacyl-CoA dehydrogenase (3-oxododecanoyl-CoA) (EC 1.1.1.35), encoded by WP_077847307.1 or WP_077849055.1.
- (S)-3-Hydroxydodecanoyl-CoA + NAD+ => 3-Oxododecanoyl-CoA + H+ + NADH in the cytosol. 3-hydroxyacyl-CoA dehydrogenase (3-oxododecanoyl-CoA) (EC 1.1.1.35), encoded by WP_077847028.1.
- 3-Oxotetradecanoyl-CoA + H+ + NADH <=> (S)-3-Hydroxytetradecanoyl-CoA + NAD+ in the cytosol. 3-hydroxyacyl-CoA dehydrogenase (3-oxotetradecanoyl-CoA) (EC 1.1.1.35), encoded by WP_077847307.1 or WP_077849055.1.
- (S)-3-Hydroxytetradecanoyl-CoA + NAD+ => 3-Oxotetradecanoyl-CoA + H+ + NADH in the cytosol. 3-hydroxyacyl-CoA dehydrogenase (3-oxotetradecanoyl-CoA) (EC 1.1.1.35), encoded by WP_077847028.1.
- 3-Oxohexadecanoyl-CoA + H+ + NADH <=> (S)-3-Hydroxyhexadecanoyl-CoA + NAD+ in the cytosol. 3-hydroxyacyl-CoA dehydrogenase (3-oxohexadecanoyl-CoA) (EC 1.1.1.35), encoded by WP_077847307.1 or WP_077849055.1.
- (S)-3-Hydroxyhexadecanoyl-CoA + NAD+ => 3-Oxohexadecanoyl-CoA + H+ + NADH in the cytosol. 3-hydroxyacyl-CoA dehydrogenase (3-oxohexadecanoyl-CoA) (EC 1.1.1.35), encoded by WP_077847028.1.
- 3-Oxooctadecanoyl-CoA + H+ + NADH <=> (S)-3-Hydroxyoctadecanoyl-CoA + NAD+ in the cytosol. 3-hydroxyacyl-CoA dehydrogenase (3-oxooctadecanoyl-CoA), peroxisomal (EC 1.1.1.35), encoded by WP_077847307.1 or WP_077849055.1.
- (S)-3-Hydroxyoctadecanoyl-CoA + NAD+ => 3-Oxooctadecanoyl-CoA + H+ + NADH in the cytosol. 3-hydroxyacyl-CoA dehydrogenase (3-oxooctadecanoyl-CoA) (EC 1.1.1.35), encoded by WP_077847028.1.

Genes: WP_077847913.1, WP_077849941.1, WP_077846329.1, WP_077846330.1, WP_077846333.1, WP_077846928.1, WP_077847933.1, WP_077846274.1, WP_077846923.1, WP_077846342.1, WP_077846920.1, WP_077849654.1, WP_077850199.1, WP_077847028.1, WP_077847311.1, WP_077847307.1, WP_077849055.1, WP_077846334.1, WP_077846908.1, WP_077846336.1